# Cell wall organisation > sporopollenin > biosynthesis > transcriptional regulator (MS1)

Organism: Glycine max
Source: MapMan bin assignment (MapMan store resource 533)

Genes assigned to this bin (2):
- glyma.01g047400
- LOC100780210 (PHD finger protein MALE STERILITY 1)

Identifier: 21.8.1.1
Parent bin: Cell wall organisation > sporopollenin > biosynthesis
